Organism: Criibacterium bergeronii. Proteins placed by automatic annotation (unreviewed entries).

Member: phosphatidylglycerol--prolipoprotein diacylglyceryl transferase (EC 2.5.1.145). Genes: lgt (BBG48_003300, A0A371IM95)
  L-cysteinyl-[prolipoprotein] + a 1,2-diacyl-sn-glycero-3-phospho-(1'-sn-glycerol) = an S-1,2-diacyl-sn-glyceryl-L-cysteinyl-[prolipoprotein] + sn-glycerol 1-phosphate + H(+) [RHEA:56712]

Pathway: lipoprotein biosynthesis (diacylglyceryl transfer) (protein modification) in Criibacterium bergeronii.
